A KEGG organism pathway
Organism: Corynebacterium imitans (Prokaryotes > Bacteria > Actinomycetota > Corynebacterium)
Genes are placed on KEGG's reference pathway by orthology. The organism may not use every step.
Only part of this genome's gene assignments is listed here.

Reaction sequence 1
1) Catechol => cis,cis-Muconate. Catechol + Oxygen <=> cis,cis-Muconate (R00817, EC 1.13.11.1). Catalysed by catechol 1,2-dioxygenase: CIMIT_11025, CIMIT_11885.
2) cis,cis-Muconate <=> (S)-5-Oxo-2,5-dihydrofuran-2-acetate (R06989, EC 5.5.1.1). Catalysed by muconate cycloisomerase: CIMIT_11020.
3) (S)-5-Oxo-2,5-dihydrofuran-2-acetate <=> 2-Oxo-2,3-dihydrofuran-5-acetate (R06990, EC 5.3.3.4). Catalysed by muconolactone D-isomerase: CIMIT_11055.
4) 2-Oxo-2,3-dihydrofuran-5-acetate => 3-Oxoadipate. 2-Oxo-2,3-dihydrofuran-5-acetate + H2O <=> 3-Oxoadipate (R02991, EC 3.1.1.24). Catalysed by 3-oxoadipate enol-lactonase: CIMIT_09340, CIMIT_11015.

Further reactions
- Cyclohexane-1-carboxylate => trans-4-Hydroxycyclohexanecarboxylate. Cyclohexane-1-carboxylate + 2 Reduced ferredoxin + Oxygen + 2 H+ <=> trans-4-Hydroxycyclohexanecarboxylate + 2 Oxidized ferredoxin + H2O (R13327, EC 1.14.15.40). Catalysed by 3-phenylpropionate/trans-cinnamate dioxygenase ferredoxin reductase component: CIMIT_11740.
- 2-Hydroxy-2,4-pentadienoate => 4-Hydroxy-2-oxopentanoate. 2-Hydroxy-2,4-pentadienoate + H2O <=> 4-Hydroxy-2-oxopentanoate (R02601, EC 4.2.1.80). Catalysed by 2-keto-4-pentenoate hydratase: CIMIT_11790.
- 4-Hydroxy-2-oxopentanoate => Acetaldehyde + Pyruvate. Acetaldehyde + Pyruvate <=> 4-Hydroxy-2-oxopentanoate (R00750, EC 4.1.3.39). Catalysed by 4-hydroxy 2-oxovalerate aldolase: CIMIT_11800.
- Acetaldehyde <=> Acetyl-CoA. Acetaldehyde + CoA + NAD+ <=> Acetyl-CoA + NADH + H+ (R00228, EC 1.2.1.10). Catalysed by acetaldehyde dehydrogenase: CIMIT_11795.
- Glutaryl-CoA => Crotonoyl-CoA. Glutaryl-CoA + Electron-transferring flavoprotein <=> Crotonoyl-CoA + Reduced electron-transferring flavoprotein + CO2 (R02488, EC 1.3.8.6). Catalysed by glutaryl-CoA dehydrogenase: CIMIT_09860.
- Acetoacetyl-CoA => Acetyl-CoA. 2 Acetyl-CoA <=> CoA + Acetoacetyl-CoA (R00238, EC 2.3.1.9). Catalysed by acetyl-CoA C-acetyltransferase: CIMIT_11080.
- Benzoate => (1R,6S)-1,6-Dihydroxycyclohexa-2,4-diene-1-carboxylate. Benzoate + NADH + H+ + Oxygen <=> (1R,6S)-1,6-Dihydroxycyclohexa-2,4-diene-1-carboxylate + NAD+ (R05621, EC 1.14.12.10). Catalysed by benzoate/toluate 1,2-dioxygenase subunit alpha: CIMIT_11030; benzoate/toluate 1,2-dioxygenase subunit beta: CIMIT_11035.
- (1R,6S)-1,6-Dihydroxycyclohexa-2,4-diene-1-carboxylate => Catechol. (1R,6S)-1,6-Dihydroxycyclohexa-2,4-diene-1-carboxylate + NAD+ <=> Catechol + NADH + CO2 + H+ (R00813, EC 1.3.1.25). Catalysed by dihydroxycyclohexadiene carboxylate dehydrogenase: benD (CIMIT_11045).
- Benzoate => (1R,6S)-1,6-Dihydroxycyclohexa-2,4-diene-1-carboxylate. Benzoate + NADPH + H+ + Oxygen <=> (1R,6S)-1,6-Dihydroxycyclohexa-2,4-diene-1-carboxylate + NADP+ (R05622, EC 1.14.12.10). Catalysed by benzoate/toluate 1,2-dioxygenase subunit alpha: CIMIT_11030; benzoate/toluate 1,2-dioxygenase subunit beta: CIMIT_11035.

Name of this pathway: Benzoate degradation - Corynebacterium imitans
KEGG pathway cii00362
Class: Metabolism > Xenobiotics biodegradation and metabolism

Modules complete in this genome
- Catechol ortho-cleavage, catechol => 3-oxoadipate (M00568)
